L-cysteine biosynthesis in Mollisia scopiformis

Class: Amino-acid biosynthesis. Proteins placed by automatic annotation (unreviewed entries).

Sub-pathway: L-cysteine from L-homocysteine and L-serine
Step 1 of 2: cystathionine beta-synthase (EC 4.2.1.22). Genes: LY89DRAFT_706011 (A0A194XG21)
  L-homocysteine + L-serine = L,L-cystathionine + H2O [RHEA:10112]
